Organism: Amedibacillus dolichus. Proteins placed by automatic annotation (unreviewed entries).

Sub-pathway: NH(3) and pyruvate from L-alanine
Step 1 of 1: alanine dehydrogenase (EC 1.4.1.1). Genes: ald (DWZ83_04835, A0A415PHS4)
  L-alanine + NAD(+) + H2O = pyruvate + NH4(+) + NADH + H(+) [RHEA:18405]

Pathway: L-alanine degradation via dehydrogenase pathway (amino-acid degradation) in Amedibacillus dolichus.
